Organism: Jiella pacifica. Proteins placed by automatic annotation (unreviewed entries).

Member: 3-hydroxyisobutyrate dehydrogenase (EC 1.1.1.31). Genes: mmsB (GTK09_17340, A0A6N9T492)
  3-hydroxy-2-methylpropanoate + NAD(+) = 2-methyl-3-oxopropanoate + NADH + H(+) [RHEA:17681]

Pathway: L-valine degradation (amino-acid degradation) in Jiella pacifica.
